# NOD-like receptor signaling pathway - Fulmarus glacialis (Northern fulmar)
KEGG pathway fga04621
Organism: Fulmarus glacialis (Northern fulmar) (Eukaryotes > Animals > Birds > other Neoaves)
The steps and any description are KEGG's general ones. This genome's genes are matched to them by orthology.
Class: Organismal Systems > Immune system

Interactions and regulation (reference wiring, genes placed by orthology)
SUGT1 activates NOD1.
NOD1 activates ATG16L1 and RIPK2/104079004 [RIPK2].
ATG16L1 binds 104079686 [ATG5].
ATG16L1 activates GABARAPL2 group (GABARAPL2, 104080670 [GABARAP], 104071473 [MAP1LC], 104077844 [MAP1LC], 104079304 [MAP1LC], 104083681 [MAP1LC]).
104079686 [ATG5] activates GABARAPL2 group.
RIPK2/104079004 [RIPK2] activates TAB1/TAB2/TAB3 and TRAF3.
TRAF3 activates IKBKE.
IKBKE binds TBK1 and TANK.
XIAP activates RIPK2/104079004 [RIPK2] by ubiquitination.
104070819 [BIRC2_3] activates RIPK2/104079004 [RIPK2] by ubiquitination.
CARD9 activates RIPK2/104079004 [RIPK2].
TRAF2/TRAF5/TRAF6 activates RIPK2/104079004 [RIPK2].
TNFAIP3 activates RIPK2/104079004 [RIPK2].
CHUK/104069132 [IKBKB] phosphorylates NFKBIA.
NFKBIA dissociates from NFKB1.
NFKB1 activates 104075014 [IL1B], IL18, IL6, 104071183 [IL8] group (104071183 [IL8], 104071853 [IL8], 104079779 [IL8], 104080844 [IL8]) and 104083375 [CCL5].
104077072 [ERK] activates JUN by phosphorylation.
JUN activates 104075014 [IL1B], IL18, IL6, 104071183 [IL8] group and 104083375 [CCL5].
NLRX1 inhibits 104075421 [MAVS].
104075421 [MAVS] activates TRAF3.
MAPK8/MAPK9 activates JUN by phosphorylation.
MAPK14 group (MAPK14, MAPK13, 104069378 [P38], 104071309 [P38]) activates JUN by phosphorylation.
ATP activates P2RX7.
Calcium cation activates CASR/GPRC6A.
CASR/GPRC6A activates PLCB1/PLCB2/PLCB4.
PLCB1/PLCB2/PLCB4 activates D-myo-Inositol 1,4,5-trisphosphate.
D-myo-Inositol 1,4,5-trisphosphate activates ITPR1/ITPR3.
ITPR1/ITPR3 activates Calcium cation.
RNASEL activates DHX33.
DHX33 binds 104075421 [MAVS].
104075421 [MAVS] binds MFN1/MFN2.
104082182 [CASP8] activates 104075256 [CASP1].
104082182 [CASP8] binds FADD.
TLR4 activates TICAM1 and MYD88.
MYD88 activates IRAK4.
IRAK4 binds TRAF6.
104075839 [IFNA]/104076431 [IFNA]/104078379 [IFNB] activates IFNAR1/104071885 [IFNAR2].
IFNAR1/104071885 [IFNAR2] activates 104077951 [JAK1] and TYK2.
104077951 [JAK1] binds TYK2.
104077951 [JAK1] activates STAT1.
NAMPT activates CYBB.
L-Homocysteine activates CYBB.
RIPK1 activates DNM1L.
TXNIP binds TXN.
SUGT1 binds HSP90AB1/HSP90AA1.
NFKBIA activates NFKB1 by dissociation.
104075256 [CASP1] activates 104075014 [IL1B] and IL18.
104083165 [NLRP12] inhibits NFKB1.
RHOA activates PKN2.
STING1 activates TBK1.
TBK1 activates NFKB1.
NFKB1 activates 104075839 [IFNA]/104076431 [IFNA]/104078379 [IFNB].

Genes
NOD1 (104080365): nucleotide-binding oligomerization domain-containing protein 1 [K08727]
RIPK2 (104070825): receptor-interacting serine/threonine-protein kinase 2 [K08846; EC 2.7.11.1]
104079004: receptor-interacting serine/threonine-protein kinase 2-like [K08846; EC 2.7.11.1]
CHUK (104069270): inhibitor of nuclear factor kappa-B kinase subunit alpha [K04467; EC 2.7.11.10]
104069132: inhibitor of nuclear factor kappa-B kinase subunit beta-like [K07209; EC 2.7.11.10]
NFKBIA (104079425): NF-kappa-B inhibitor alpha [K04734]
NFKB1 (104077988): nuclear factor NF-kappa-B p105 subunit [K02580]
104075014: interleukin-1 receptor antagonist protein-like [K04519]
IL18 (104071435): interleukin-18 isoform X1 [K05482]
IL6 (104076983): interleukin-6 [K05405]
104071183: interleukin-8-like [K10030]
104071853: interleukin-8 [K10030]
104079779: interleukin-8-like [K10030]
104080844: interleukin-8-like [K10030]
104083375: C-C motif chemokine 5-like [K12499]
TAB1 (104075678): TGF-beta-activated kinase 1 and MAP3K7-binding protein 1 [K04403]
TAB2 (104083593): LOW QUALITY PROTEIN: TGF-beta-activated kinase 1 and MAP3K7-binding protein 2 [K04404]
TAB3 (104077419): TGF-beta-activated kinase 1 and MAP3K7-binding protein 3 [K12793]
104077072: mitogen-activated protein kinase 1 [K04371; EC 2.7.11.24]
MAPK8 (104075665): mitogen-activated protein kinase 8 [K04440; EC 2.7.11.24]
MAPK9 (104080968): mitogen-activated protein kinase 9 isoform X1 [K04440; EC 2.7.11.24]
104069378: mitogen-activated protein kinase 12-like [K04441; EC 2.7.11.24]
MAPK14 (104071175): mitogen-activated protein kinase 14 [K04441; EC 2.7.11.24]
104071309: mitogen-activated protein kinase 11-like [K04441; EC 2.7.11.24]
MAPK13 (104082925): mitogen-activated protein kinase 13 [K04441; EC 2.7.11.24]
JUN (104072374): transcription factor AP-1 [K04448]
ATG16L1 (104077296): autophagy-related protein 16-1 isoform X1 [K17890]
104079686: autophagy protein 5 [K08339]
GABARAPL2 (104072297): gamma-aminobutyric acid receptor-associated protein-like 2 [K08341]
104080670: gamma-aminobutyric acid receptor-associated protein-like 1 [K08341]
104071473: microtubule-associated proteins 1A/1B light chain 3C-like [K10435]
104077844: microtubule-associated proteins 1A/1B light chain 3B [K10435]
104079304: microtubule-associated proteins 1A/1B light chain 3C-like [K10435]
104083681: microtubule-associated proteins 1A/1B light chain 3A [K10435]
SUGT1 (104081856): suppressor of G2 allele of SKP1 homolog [K12795]
XIAP (104083647): E3 ubiquitin-protein ligase XIAP [K04725; EC 2.3.2.27]
ERBIN (104069629): protein LAP2 [K12796]
104070819: inhibitor of apoptosis protein [K16060]
TRAF2 (104083588): TNF receptor-associated factor 2 [K03173; EC 2.3.2.27]
TRAF5 (104077706): TNF receptor-associated factor 5 [K09849]
TRAF6 (104070053): TNF receptor-associated factor 6 isoform X1 [K03175; EC 2.3.2.27]
CARD9 (104081618): caspase recruitment domain-containing protein 9 [K12794]
TNFAIP3 (104069123): tumor necrosis factor alpha-induced protein 3 [K11859; EC 3.4.19.12]
104075421: uncharacterized protein LOC104075421 [K12648]
TRAF3 (104078892): TNF receptor-associated factor 3 isoform X1 [K03174]
TBK1 (104069515): serine/threonine-protein kinase TBK1 isoform X1 [K05410; EC 2.7.11.10]
IKBKE (104072948): inhibitor of nuclear factor kappa-B kinase subunit epsilon [K07211; EC 2.7.11.10]
TANK (104079244): TRAF family member-associated NF-kappa-B activator [K12650]
104075839: interferon epsilon-like [K05414]
104076431: interferon alpha-4-like [K05414]
104078379: interferon-like [K05415]
NLRX1 (104073649): NLR family member X1 [K12653]
ANTXR1 (104073361): anthrax toxin receptor 1 [K20909]
104079170: anthrax toxin receptor 1-like [K20909]
ANTXR2 (104081311): anthrax toxin receptor 2 [K20909]
104075256: caspase-1-like [K01370; EC 3.4.22.36]
BCL2 (104074711): apoptosis regulator Bcl-2 [K02161]
BCL2L1 (104079399): bcl-2-like protein 1 [K04570]
CTSB (104078893): cathepsin B [K01363; EC 3.4.22.1]
PANX1 (104076677): pannexin-1 [K03443]
P2RX7 (104082436): P2X purinoceptor 7 [K05220]
TRPM2 (104077585): transient receptor potential cation channel subfamily M member 2 [K04977; EC 3.6.1.13]
TRPV2 (104073715): transient receptor potential cation channel subfamily V member 2 [K04971]
CASR (104080270): extracellular calcium-sensing receptor [K04612]
GPRC6A (104077691): G-protein coupled receptor family C group 6 member A [K04622]
PLCB1 (104076458): 1-phosphatidylinositol 4,5-bisphosphate phosphodiesterase beta-1 [K05858; EC 3.1.4.11]
PLCB2 (104082028): 1-phosphatidylinositol 4,5-bisphosphate phosphodiesterase beta-2 [K05858; EC 3.1.4.11]
PLCB4 (104083314): 1-phosphatidylinositol 4,5-bisphosphate phosphodiesterase beta-4 isoform X1 [K05858; EC 3.1.4.11]
ITPR1 (104077337): inositol 1,4,5-trisphosphate receptor type 1 [K04958]
ITPR3 (104076543): inositol 1,4,5-trisphosphate receptor type 3 [K04960]
VDAC1 (104070955): voltage-dependent anion-selective channel protein 1 [K05862]
VDAC2 (104072659): voltage-dependent anion-selective channel protein 2 isoform X1 [K15040]
VDAC3 (104071991): voltage-dependent anion-selective channel protein 3 isoform X1 [K15041]
MCU (104073827): LOW QUALITY PROTEIN: calcium uniporter protein, mitochondrial [K20858]
RNASEL (104079201): 2-5A-dependent ribonuclease [K01165]
DHX33 (104069827): putative ATP-dependent RNA helicase DHX33 [K17820; EC 5.6.2.6]
MFN1 (104069944): mitofusin-1 [K21356; EC 3.6.5.-]
MFN2 (104077836): LOW QUALITY PROTEIN: mitofusin-2 [K06030; EC 3.6.5.-]
RIPK1 (104078528): receptor-interacting serine/threonine-protein kinase 1 [K02861; EC 2.7.11.1]
DNM1L (104070643): dynamin-1-like protein [K17065; EC 3.6.5.5]
NAMPT (104070407): nicotinamide phosphoribosyltransferase [K03462; EC 2.4.2.12]
CYBB (104077856): cytochrome b-245 heavy chain [K21421; EC 1.-.-.-]
TXNIP (104074940): LOW QUALITY PROTEIN: thioredoxin-interacting protein [K20910]
TXN (104073497): thioredoxin [K03671]
NEK7 (104076236): serine/threonine-protein kinase Nek7 [K20876; EC 2.7.11.34]
BRCC3 (104084044): lys-63-specific deubiquitinase BRCC36 [K11864; EC 3.4.19.-]
HSP90AB1 (104074664): heat shock protein HSP 90-beta isoform X1 [K04079]
HSP90AA1 (104080193): heat shock protein HSP 90-alpha isoform X1 [K04079]
CARD8 (104073467): caspase recruitment domain-containing protein 8 [K12801]
PSTPIP1 (104077159): proline-serine-threonine phosphatase-interacting protein 1 [K12804]
104082182: caspase-8-like [K04398; EC 3.4.22.61]
FADD (104080225): FAS-associated death domain protein [K02373]
104083165: NACHT, LRR and PYD domains-containing protein 3-like [K20865]
PRKCD (104083293): protein kinase C delta type isoform X1 [K06068; EC 2.7.11.13]
TP53BP1 (104074019): tumor suppressor p53-binding protein 1 [K20915]
RHOA (104080538): transforming protein RhoA [K04513]
PKN2 (104080741): serine/threonine-protein kinase N2 [K23691; EC 2.7.11.13]
YWHAE (104071521): 14-3-3 protein epsilon isoform X1 [K06630]
IFNAR1 (104079982): interferon alpha/beta receptor 1 [K05130]
104071885: interferon alpha/beta receptor 2-like [K05131]
104077951: LOW QUALITY PROTEIN: tyrosine-protein kinase JAK1-like [K11217; EC 2.7.10.2]
TYK2 (104079966): non-receptor tyrosine-protein kinase TYK2 [K11219; EC 2.7.10.2]
STAT1 (104077124): signal transducer and activator of transcription 1-alpha/beta [K11220]
TLR4 (104083104): LOW QUALITY PROTEIN: toll-like receptor 4 [K10160]
TICAM1 (104072675): TIR domain-containing adapter molecule 1 [K05842]
MYD88 (104071173): myeloid differentiation primary response protein MyD88 [K04729]
IRAK4 (104077445): interleukin-1 receptor-associated kinase 4 [K04733; EC 2.7.11.1]
STING1 (104073799): LOW QUALITY PROTEIN: stimulator of interferon genes protein [K12654]
